Vesicle trafficking > post-Golgi trafficking > vesicle tethering > HOPS/CORVET tethering complexes > component VPS11
Cenchrus purpureus, MapMan bin assignment (PLAZA 5.0)

Identifier: 22.3.4.9.1
Parent bin: Vesicle trafficking > post-Golgi trafficking > vesicle tethering > HOPS/CORVET tethering complexes

Genes assigned to this bin (2):
- GWHGAORA061407
- GWHGAORA023285
